Sulfate assimilation in Erpetoichthys calabaricus

Class: Sulfur metabolism. Proteins placed by automatic annotation (unreviewed entries).

Other members. Genes: PAPSS2 (A0A8C4RL50)
